RNA biosynthesis > transcriptional regulation > transcription factor (BBR/BPC)
Beta vulgaris subsp. vulgaris, MapMan bin assignment (MapMan store resource 534)

Identifier: 15.5.32
Parent bin: RNA biosynthesis > transcriptional regulation

Genes assigned to this bin (4):
bv8_201220_hxfs, bv1_005060_wsok, bv_011610_tatm, bv5_107360_srki
